EMBL GEMs Chryseobacterium bovis DSM 19482: Transport, Outer Membrane
Organism: Chryseobacterium bovis DSM 19482
19 reactions and 8 genes.
The model file names no subsystems; reactions are grouped by the subsystem or pathway that their identifiers have in BiGG, VMH, KEGG or MetaCyc, so a group may be only a fragment of its pathway.

reaction | equation | compartment | EC | gene rule | PMID
14GLUCANtexi: 1,4-alpha-D-glucan transport via diffusion (extracellular to periplasm) irreversible | 1,4-alpha-D-glucan [extracellular space] -> 1,4-alpha-D-glucan [periplasm] | several | 2.4.1.161 | - | -
3OXOADPt_ex: 3OXOADPt LPAREN ex RPAREN | 3-Oxoadipate [extracellular space] <-> 3-Oxoadipate [periplasm] | several | - | - | -
4HBALDtex: 4-hydroxybenzaldehyde transport via diffusion (extracellular to periplasm) | 4-Hydroxybenzaldehyde [extracellular space] <-> 4-Hydroxybenzaldehyde [periplasm] | several | - | WP_076782225.1 or WP_076784144.1 | -
4HBZtex: 4-Hydroxybenzoate transport (extracellular) | 4-Hydroxybenzoate [extracellular space] <-> 4-Hydroxybenzoate [periplasm] | several | - | WP_076782225.1 or WP_076784144.1 | -
ASO4tex: Arsenate transporter (extracellular to periplasm) | Arsenate [extracellular space] <-> Arsenate [periplasm] | several | - | WP_076782225.1 or WP_076784144.1 | -
BZtex: Benzoate transport via diffusion (extracellular to periplasm) | Benzoate [extracellular space] <-> Benzoate [periplasm] | several | - | WP_076782225.1 or WP_076784144.1 | -
FEENTERtonex: Fe-enterobactin transport via ton system (extracellular) | Fe-enterobactin [extracellular space] + H+ [periplasm] -> H+ [cytosol] + Fe-enterobactin [periplasm] | several | - | - | -
GUAtex: Guanine transport via diffusion (extracellular to periplasm) | Guanine [extracellular space] <-> Guanine [periplasm] | several | - | WP_076782225.1 or WP_076784144.1 | -
HDCEAtexi: Hexadecenoate transport via facilitated irreversible diffusion (extracellular to periplasm) | Hexadecenoate (n-C16:1) [extracellular space] -> Hexadecenoate (n-C16:1) [periplasm] | several | - | - | -
HPAtex: 4-hydroxyphenylacetate transport via diffusion (extracellular to periplasm) | 4-Hydroxyphenylacetate [extracellular space] <-> 4-Hydroxyphenylacetate [periplasm] | several | - | - | -
IBTtex: Isobutyrate transport via diffusion (extracellular to periplasm) | Isobutyrate [extracellular space] <-> Isobutyrate [periplasm] | several | - | WP_076782225.1 or WP_076784144.1 | -
K2L4Atex: KDO(2)-lipid IV A transport via vector (periplasm to extracellular) | KDO(2)-lipid IV(A) [periplasm] -> KDO(2)-lipid IV(A) [extracellular space] | several | - | - | -
OXFOtex: Oxalate:Formate antiporter (extracellular to periplasm) | Oxalate [extracellular space] <-> Oxalate [periplasm] | several | - | WP_076782225.1 or WP_076784144.1 | -
PHEMEtiex: Protoheme transport irreversible out via diffusion (periplasm to extracellular) | Protoheme [periplasm] -> Protoheme [extracellular space] | several | - | - | -
TOLtex: Toluene  outer membrane porin transport | Toluene [extracellular space] <-> Toluene [periplasm] | several | - | WP_076782225.1 or WP_076784144.1 | -
NOVBCNtex: Novobiocin transport via diffusion (extracellular to periplasm) | Novobiocin [extracellular space] <-> Novobiocin [periplasm] | several | - | none (spontaneous) | -
NOVBCNtpp: Novobiocin transport via TolC system | H+ [periplasm] + Novobiocin [periplasm] -> H+ [cytosol] + Novobiocin [extracellular space] | several | - | (WP_076781718.1 and WP_076781719.1 and WP_076781814.1) or (WP_076781718.1 and WP_076781719.1 and WP_076784029.1) or (WP_076781718.1 and WP_076781814.1 and WP_076784493.1) or (WP_076781719.1 and WP_076781814.1 and WP_076783496.1) | -
RFAMPtex: Rifampin transport via diffusion (extracellular to periplasm) | Rifampin [extracellular space] <-> Rifampin [periplasm] | several | - | none (spontaneous) | -
RFAMPtpp: Rifampin transport via TolC system | H+ [periplasm] + Rifampin [periplasm] -> H+ [cytosol] + Rifampin [extracellular space] | several | - | (WP_076781718.1 and WP_076781719.1 and WP_076781814.1) or (WP_076781718.1 and WP_076781719.1 and WP_076784029.1) or (WP_076781718.1 and WP_076781814.1 and WP_076784493.1) or (WP_076781719.1 and WP_076781814.1 and WP_076783496.1) | -